Organism: Vibrio rumoiensis 1S-45. Proteins placed by automatic annotation (unreviewed entries).

Member: preQ1 synthase (EC 1.7.1.13). Genes: queF (A1QC_01915, A0A1E5E0H2)
  7-aminomethyl-7-carbaguanine + 2 NADP(+) = 7-cyano-7-carbaguanine + 2 NADPH + 3 H(+) [RHEA:13409]
Member: tRNA-guanosine(34) preQ1 transglycosylase (EC 2.4.2.29). Genes: tgt (A1QC_05015, A0A1E5E5J7)
  7-aminomethyl-7-carbaguanine + guanosine(34) in tRNA = 7-aminomethyl-7-carbaguanosine(34) in tRNA + guanine [RHEA:24104]
Member: S-adenosylmethionine:tRNA ribosyltransferase-isomerase (EC 2.4.99.17). Genes: queA (A1QC_05020, A0A1E5E5D5)
  7-aminomethyl-7-carbaguanosine(34) in tRNA + S-adenosyl-L-methionine = epoxyqueuosine(34) in tRNA + adenine + L-methionine + 2 H(+) [RHEA:32155]
Member: epoxyqueuosine reductase (EC 1.17.99.6). Genes: queG (A1QC_02635, A0A1E5DZJ8)
  epoxyqueuosine(34) in tRNA + AH2 = queuosine(34) in tRNA + A + H2O [RHEA:32159]

Pathway: tRNA-queuosine biosynthesis (trna modification) in Vibrio rumoiensis 1S-45.
